Heme O biosynthesis in Dyadobacter frigoris

Class: Porphyrin-containing compound metabolism. Proteins placed by automatic annotation (unreviewed entries).

Sub-pathway: heme O from protoheme
Step 1 of 1: heme o synthase (EC 2.5.1.141). Genes: cyoE (FDK13_15635, A0A4U6D1S5)
  heme b + (2E,6E)-farnesyl diphosphate + H2O = Fe(II)-heme o + diphosphate [RHEA:28070]
